Riboflavin biosynthesis in Gluconacetobacter azotocaptans

Class: Cofactor biosynthesis. Proteins placed by automatic annotation (unreviewed entries).

Sub-pathway: 2-hydroxy-3-oxobutyl phosphate from D-ribulose 5-phosphate
Step 1 of 1: 3,4-dihydroxy-2-butanone-4-phosphate synthase (EC 4.1.99.12); GTP cyclohydrolase II (EC 3.5.4.25). Genes: ribB (HLH34_05750, A0A7W4JRD7)
  D-ribulose 5-phosphate = (2S)-2-hydroxy-3-oxobutyl phosphate + formate + H(+) [RHEA:18457]
  GTP + 4 H2O = 2,5-diamino-6-hydroxy-4-(5-phosphoribosylamino)-pyrimidine + formate + 2 phosphate + 3 H(+) [RHEA:23704]

Sub-pathway: 5-amino-6-(D-ribitylamino)uracil from GTP
Step 2 of 4: diaminohydroxyphosphoribosylaminopyrimidine deaminase (EC 3.5.4.26); 5-amino-6-(5-phosphoribosylamino)uracil reductase (EC 1.1.1.193). Genes: ribD (HLH34_05740, A0A7W4PG02)
  2,5-diamino-6-hydroxy-4-(5-phosphoribosylamino)-pyrimidine + H2O + H(+) = 5-amino-6-(5-phospho-D-ribosylamino)uracil + NH4(+) [RHEA:21868]
  5-amino-6-(5-phospho-D-ribitylamino)uracil + NADP(+) = 5-amino-6-(5-phospho-D-ribosylamino)uracil + NADPH + H(+) [RHEA:17845]

Sub-pathway: riboflavin from 2-hydroxy-3-oxobutyl phosphate and 5-amino-6-(D-ribitylamino)uracil
Step 1 of 2: 6,7-dimethyl-8-ribityllumazine synthase (EC 2.5.1.78). Genes: ribH (HLH34_05755, A0A7W4JRA4)
  (2S)-2-hydroxy-3-oxobutyl phosphate + 5-amino-6-(D-ribitylamino)uracil = 6,7-dimethyl-8-(1-D-ribityl)lumazine + phosphate + 2 H2O + H(+) [RHEA:26152]
